# Chromatin organisation > post-translational histone modification > histone deacetylation > HD1 histone deacetylase family > class-I histone deacetylase activities > SNL-HDA19 histone deacetylase complex

Organism: Cucumis sativus L.
Source: MapMan bin assignment (PLAZA 5.0)

Chromatin organisation > post-translational histone modification > histone deacetylation > HD1 histone deacetylase family > class-I histone deacetylase activities > SNL-HDA19 histone deacetylase complex > deacetylase component HDA19 (3):
- CsaV3_6G009890
- CsaV3_1G001190
- CsaV3_7G002280

Chromatin organisation > post-translational histone modification > histone deacetylation > HD1 histone deacetylase family > class-I histone deacetylase activities > SNL-HDA19 histone deacetylase complex > key scaffold component SNL (2):
- CsaV3_5G032000
- CsaV3_5G025460

Chromatin organisation > post-translational histone modification > histone deacetylation > HD1 histone deacetylase family > class-I histone deacetylase activities > SNL-HDA19 histone deacetylase complex > associated component SAP18 (2):
CsaV3_3G003440, CsaV3_3G009410

Chromatin organisation > post-translational histone modification > histone deacetylation > HD1 histone deacetylase family > class-I histone deacetylase activities > SNL-HDA19 histone deacetylase complex > associated component SAP30 (3):
CsaV3_2G028460, CsaV3_3G044890, CsaV3_4G005860

Chromatin organisation > post-translational histone modification > histone deacetylation > HD1 histone deacetylase family > class-I histone deacetylase activities > SNL-HDA19 histone deacetylase complex > associated component HDC1/Rxt3 (1):
CsaV3_2G019660

Identifier: 12.3.2.1.1.2
Parent bin: Chromatin organisation > post-translational histone modification > histone deacetylation > HD1 histone deacetylase family > class-I histone deacetylase activities
Child terms with annotated genes: Chromatin organisation > post-translational histone modification > histone deacetylation > HD1 histone deacetylase family > class-I histone deacetylase activities > SNL-HDA19 histone deacetylase complex > deacetylase component HDA19 (3); Chromatin organisation > post-translational histone modification > histone deacetylation > HD1 histone deacetylase family > class-I histone deacetylase activities > SNL-HDA19 histone deacetylase complex > key scaffold component SNL (2); Chromatin organisation > post-translational histone modification > histone deacetylation > HD1 histone deacetylase family > class-I histone deacetylase activities > SNL-HDA19 histone deacetylase complex > associated component SAP18 (2); Chromatin organisation > post-translational histone modification > histone deacetylation > HD1 histone deacetylase family > class-I histone deacetylase activities > SNL-HDA19 histone deacetylase complex > associated component SAP30 (3); Chromatin organisation > post-translational histone modification > histone deacetylation > HD1 histone deacetylase family > class-I histone deacetylase activities > SNL-HDA19 histone deacetylase complex > associated component HDC1/Rxt3 (1)
